Folate biosynthesis - Methylibium sp. Pch-M
KEGG pathway metp00790
Organism: Methylibium sp. Pch-M (Prokaryotes > Bacteria > Betaproteobacteria > Methylibium)
The steps and any description are KEGG's general ones. This genome's genes are matched to them by orthology.
Class: Metabolism > Metabolism of cofactors and vitamins

Tetrahydrofolate biosynthesis, GTP => THF (module M00126, complete in this genome)
(1) GTP => Formamidopyrimidine nucleoside triphosphate. GTP + H2O <=> Formamidopyrimidine nucleoside triphosphate (R00428, EC 3.5.4.16). Catalysed by GTP cyclohydrolase IA: C1M51_03065; GTP cyclohydrolase IB: C1M51_14990.
(2) Formamidopyrimidine nucleoside triphosphate => 2,5-Diaminopyrimidine nucleoside triphosphate. Formamidopyrimidine nucleoside triphosphate + H2O <=> 2,5-Diaminopyrimidine nucleoside triphosphate + Formate (R05046, EC 3.5.4.16). Catalysed by GTP cyclohydrolase IA: C1M51_03065; GTP cyclohydrolase IB: C1M51_14990.
(3) 2,5-Diaminopyrimidine nucleoside triphosphate <=> 2,5-Diamino-6-(5'-triphosphoryl-3',4'-trihydroxy-2'-oxopentyl)-amino-4-oxopyrimidine (R05048, EC 3.5.4.16). Catalysed by GTP cyclohydrolase IA: C1M51_03065; GTP cyclohydrolase IB: C1M51_14990.
(4) 2,5-Diamino-6-(5'-triphosphoryl-3',4'-trihydroxy-2'-oxopentyl)-amino-4-oxopyrimidine => 7,8-Dihydroneopterin 3'-triphosphate. 7,8-Dihydroneopterin 3'-triphosphate + H2O <=> 2,5-Diamino-6-(5'-triphosphoryl-3',4'-trihydroxy-2'-oxopentyl)-amino-4-oxopyrimidine (R04639, EC 3.5.4.16). Catalysed by GTP cyclohydrolase IA: C1M51_03065; GTP cyclohydrolase IB: C1M51_14990.
(5) 7,8-Dihydroneopterin 3'-triphosphate => Dihydroneopterin phosphate. 7,8-Dihydroneopterin 3'-triphosphate + H2O <=> Dihydroneopterin phosphate + Diphosphate (R04638, EC 3.6.1.67). Catalysed by dihydroneopterin triphosphate diphosphatase: C1M51_03080.
(6) Dihydroneopterin phosphate => 7,8-Dihydroneopterin. Reaction R04621. No gene is listed for this step.
Alternative to steps 5-6: 7,8-Dihydroneopterin 3'-triphosphate => 7,8-Dihydroneopterin. 7,8-Dihydroneopterin 3'-triphosphate + 3 H2O <=> 7,8-Dihydroneopterin + 3 Orthophosphate (R04620, EC 3.1.3.1). Catalysed by alkaline phosphatase D: C1M51_07430.
(7) 7,8-Dihydroneopterin => 6-(Hydroxymethyl)-7,8-dihydropterin. 7,8-Dihydroneopterin <=> Glycolaldehyde + 6-(Hydroxymethyl)-7,8-dihydropterin (R03504, EC 4.1.2.25). Catalysed by 7,8-dihydroneopterin aldolase/epimerase/oxygenase: C1M51_15075, C1M51_11880.
(8) 6-(Hydroxymethyl)-7,8-dihydropterin => 6-Hydroxymethyl-7,8-dihydropterin diphosphate. ATP + 6-(Hydroxymethyl)-7,8-dihydropterin <=> AMP + 6-Hydroxymethyl-7,8-dihydropterin diphosphate (R03503, EC 2.7.6.3). Catalysed by 2-amino-4-hydroxy-6-hydroxymethyldihydropteridine diphosphokinase: folK (C1M51_04695).
(9) From the product of step 7: 6-(Hydroxymethyl)-7,8-dihydropterin => Dihydropteroate. 6-(Hydroxymethyl)-7,8-dihydropterin + 4-Aminobenzoate <=> Dihydropteroate + H2O (R03066, EC 2.5.1.15). Catalysed by dihydropteroate synthase: folP (C1M51_01925).
(10) From the product of step 8: 6-Hydroxymethyl-7,8-dihydropterin diphosphate => Dihydropteroate. 6-Hydroxymethyl-7,8-dihydropterin diphosphate + 4-Aminobenzoate <=> Diphosphate + Dihydropteroate (R03067, EC 2.5.1.15). Catalysed by dihydropteroate synthase: folP.
(11) Dihydropteroate => Dihydrofolate. ATP + Dihydropteroate + L-Glutamate <=> ADP + Orthophosphate + Dihydrofolate (R02237, EC 6.3.2.12, 6.3.2.17). Catalysed by dihydrofolate synthase / folylpolyglutamate synthase: C1M51_05950, C1M51_16910.
(12) Dihydrofolate <=> Tetrahydrofolate. Tetrahydrofolate + NAD+ <=> Dihydrofolate + NADH + H+ (R00936, EC 1.5.1.3). Catalysed by dihydrofolate reductase: C1M51_17350. Alternatively: Tetrahydrofolate + NADP+ <=> Dihydrofolate + NADPH + H+ (R00939, EC 1.5.1.3). Catalysed by dihydrofolate reductase: C1M51_17350.

PreQ1 biosynthesis, GTP => 7-Aminomethyl-7-deazaguanine (module M00988, complete in this genome)
(1) GTP => Formamidopyrimidine nucleoside triphosphate. Reaction R00428 (C1M51_03065, C1M51_14990), as in step 1 of module M00126.
(2) Formamidopyrimidine nucleoside triphosphate => 2,5-Diaminopyrimidine nucleoside triphosphate. Reaction R05046 (C1M51_03065, C1M51_14990), as in step 2 of module M00126.
(3) 2,5-Diaminopyrimidine nucleoside triphosphate => 2,5-Diamino-6-(5'-triphosphoryl-3',4'-trihydroxy-2'-oxopentyl)-amino-4-oxopyrimidine. Reaction R05048 (C1M51_03065, C1M51_14990), as in step 3 of module M00126.
(4) 2,5-Diamino-6-(5'-triphosphoryl-3',4'-trihydroxy-2'-oxopentyl)-amino-4-oxopyrimidine => 7,8-Dihydroneopterin 3'-triphosphate. Reaction R04639 (C1M51_03065, C1M51_14990), as in step 4 of module M00126.
(5) 7,8-Dihydroneopterin 3'-triphosphate => 6-Carboxy-5,6,7,8-tetrahydropterin. 7,8-Dihydroneopterin 3'-triphosphate + H2O <=> 6-Carboxy-5,6,7,8-tetrahydropterin + Acetaldehyde + Triphosphate (R09959, EC 4.1.2.50). Catalysed by 6-pyruvoyltetrahydropterin/6-carboxytetrahydropterin synthase: C1M51_11805.
(6) 6-Carboxy-5,6,7,8-tetrahydropterin => 7-Carboxy-7-carbaguanine. 6-Carboxy-5,6,7,8-tetrahydropterin <=> 7-Carboxy-7-carbaguanine + Ammonia (R10002, EC 4.3.99.3). Catalysed by 7-carboxy-7-deazaguanine synthase: queE (C1M51_11800).
(7) 7-Carboxy-7-carbaguanine => 7-Cyano-7-carbaguanine. 2 ATP + Ammonia + 7-Carboxy-7-carbaguanine <=> 2 AMP + 2 Diphosphate + 7-Cyano-7-carbaguanine (R09978, EC 6.3.4.20). Catalysed by 7-cyano-7-deazaguanine synthase: queC (C1M51_10535).
(8) 7-Cyano-7-carbaguanine => 7-Aminomethyl-7-carbaguanine. 7-Aminomethyl-7-carbaguanine + 2 NADP+ <=> 7-Cyano-7-carbaguanine + 2 NADPH + 2 H+ (R07605, EC 1.7.1.13). Catalysed by 7-cyano-7-deazaguanine reductase: C1M51_18515.

Molybdenum cofactor biosynthesis, GTP => molybdenum cofactor (module M00880, complete in this genome)
(1) GTP => (8S)-3',8-Cyclo-7,8-dihydroguanosine 5'-triphosphate. GTP + S-Adenosyl-L-methionine + Reduced acceptor <=> (8S)-3',8-Cyclo-7,8-dihydroguanosine 5'-triphosphate + 5'-Deoxyadenosine + L-Methionine + Acceptor (R09394, EC 4.1.99.22). Catalysed by GTP 3',8-cyclase: moaA (C1M51_16180).
(2) (8S)-3',8-Cyclo-7,8-dihydroguanosine 5'-triphosphate => Precursor Z. (8S)-3',8-Cyclo-7,8-dihydroguanosine 5'-triphosphate + H2O <=> Precursor Z + Diphosphate (R11372, EC 4.6.1.17). Catalysed by cyclic pyranopterin monophosphate synthase: moaC (C1M51_09510).
(3) Precursor Z => Molybdopterin. Precursor Z + 2 Thiocarboxy-[sulfur-carrier protein] <=> Molybdopterin + 2 Sulfur-carrier protein (R09395, EC 2.8.1.12). Catalysed by molybdopterin synthase catalytic subunit: C1M51_00470.
(4) Molybdopterin => Adenylated molybdopterin. ATP + Molybdopterin <=> Diphosphate + Adenylated molybdopterin (R09726, EC 2.7.7.75). Catalysed by molybdopterin adenylyltransferase: C1M51_03940.
(5) Adenylated molybdopterin => Molybdoenzyme molybdenum cofactor. Adenylated molybdopterin + Molybdate <=> Molybdoenzyme molybdenum cofactor + AMP + H2O (R09735, EC 2.10.1.1). Catalysed by molybdopterin molybdotransferase: C1M51_16195, C1M51_00485.

Further reactions
GTP => 2,5-Diamino-6-(5-phospho-D-ribosylamino)pyrimidin-4(3H)-one. GTP + 4 H2O <=> Formate + 2,5-Diamino-6-(5-phospho-D-ribosylamino)pyrimidin-4(3H)-one + 2 Orthophosphate (R00425, EC 3.5.4.25). Catalysed by 3,4-dihydroxy 2-butanone 4-phosphate synthase / GTP cyclohydrolase II: ribB (C1M51_14005).
7,8-Dihydroneopterin 3'-triphosphate => 6-Pyruvoyltetrahydropterin. 7,8-Dihydroneopterin 3'-triphosphate <=> 6-Pyruvoyltetrahydropterin + Triphosphate (R04286, EC 4.2.3.12). Catalysed by 6-pyruvoyltetrahydropterin/6-carboxytetrahydropterin synthase: C1M51_11805.
7,8-Dihydroneopterin => 7,8-Dihydroxanthopterin. 7,8-Dihydroneopterin + Oxygen <=> 7,8-Dihydroxanthopterin + Formate + Glycolaldehyde (R11037, EC 1.13.11.81). Catalysed by 7,8-dihydroneopterin aldolase/epimerase/oxygenase: C1M51_15075, C1M51_11880.
7,8-Dihydroneopterin <=> 7,8-Dihydromonapterin (R11073, EC 5.1.99.8). Catalysed by 7,8-dihydroneopterin aldolase/epimerase/oxygenase: C1M51_15075, C1M51_11880.
Dihydrofolate <=> Folate. Dihydrofolate + NAD+ <=> Folate + NADH + H+ (R02235, EC 1.5.1.3). Catalysed by dihydrofolate reductase: C1M51_17350.
Folate => Tetrahydrofolate. Tetrahydrofolate + 2 NAD+ <=> Folate + 2 NADH + 2 H+ (R00937, EC 1.5.1.3). Catalysed by dihydrofolate reductase: C1M51_17350.
Tetrahydrofolate <=> THF-L-glutamate. ATP + Tetrahydrofolate + L-Glutamate <=> ADP + Orthophosphate + THF-L-glutamate (R00942, EC 6.3.2.17). Catalysed by dihydrofolate synthase / folylpolyglutamate synthase: C1M51_05950, C1M51_16910.
Folate => Tetrahydrofolate. Tetrahydrofolate + 2 NADP+ <=> Folate + 2 NADPH + 2 H+ (R00940, EC 1.5.1.3). Catalysed by dihydrofolate reductase: C1M51_17350.
Dihydrofolate <=> Folate. Dihydrofolate + NADP+ <=> Folate + NADPH + H+ (R02236, EC 1.5.1.3). Catalysed by dihydrofolate reductase: C1M51_17350.
Tetrahydrobiopterin => 4a-Hydroxytetrahydrobiopterin. L-Phenylalanine + Tetrahydrobiopterin + Oxygen <=> L-Tyrosine + 4a-Hydroxytetrahydrobiopterin (R07211, EC 1.14.16.1). Catalysed by phenylalanine-4-hydroxylase: C1M51_10955.
4a-Hydroxytetrahydrobiopterin => Dihydrobiopterin. 4a-Hydroxytetrahydrobiopterin <=> Dihydrobiopterin + H2O (R04734, EC 4.2.1.96). Catalysed by 4a-hydroxytetrahydrobiopterin dehydratase: C1M51_14175, C1M51_04790.
7,8-Dihydrobiopterin => Tetrahydrobiopterin. Tetrahydrobiopterin + NADP+ <=> 7,8-Dihydrobiopterin + NADPH + H+ (R11765, EC 1.5.1.3). Catalysed by dihydrofolate reductase: C1M51_17350.
Molybdoenzyme molybdenum cofactor => Guanylyl molybdenum cofactor. Molybdoenzyme molybdenum cofactor + GTP <=> Guanylyl molybdenum cofactor + Diphosphate (R11581, EC 2.7.7.77). Catalysed by molybdenum cofactor guanylyltransferase: C1M51_16185.
Molybdoenzyme molybdenum cofactor => Cytidylyl molybdenum cofactor. Molybdoenzyme molybdenum cofactor + CTP <=> Cytidylyl molybdenum cofactor + Diphosphate (R11582, EC 2.7.7.76). Catalysed by molybdenum cofactor cytidylyltransferase: C1M51_14100.
Chorismate => 4-Amino-4-deoxychorismate. Chorismate + L-Glutamine <=> 4-Amino-4-deoxychorismate + L-Glutamate (R01716, EC 2.6.1.85). Catalysed by para-aminobenzoate synthetase / 4-amino-4-deoxychorismate lyase: C1M51_15000.
4-Amino-4-deoxychorismate => 4-Aminobenzoate. 4-Amino-4-deoxychorismate <=> 4-Aminobenzoate + Pyruvate (R05553, EC 4.1.3.38). Catalysed by para-aminobenzoate synthetase / 4-amino-4-deoxychorismate lyase: C1M51_15000.
5,6,7,8-Tetrahydromethanopterin => Tetrahydrosarcinapterin. ATP + 5,6,7,8-Tetrahydromethanopterin + L-Glutamate <=> ADP + Orthophosphate + Tetrahydrosarcinapterin (R09594, EC 6.3.2.33). Catalysed by tetrahydromethanopterin:alpha-L-glutamate ligase: C1M51_15090.
7,8-Dihydromethanopterin => 5,6,7,8-Tetrahydromethanopterin. 5,6,7,8-Tetrahydromethanopterin + Acceptor <=> 7,8-Dihydromethanopterin + Reduced acceptor (R10802, EC 1.5.99.15). Catalysed by dihydromethanopterin reductase (acceptor): C1M51_15065.
5-Phospho-alpha-D-ribose 1-diphosphate + 4-Hydroxybenzoate => 4-(beta-D-Ribofuranosyl)phenol 5'-phosphate. 5-Phospho-alpha-D-ribose 1-diphosphate + 4-Hydroxybenzoate <=> 4-(beta-D-Ribofuranosyl)phenol 5'-phosphate + CO2 + Diphosphate (R11102, EC 2.4.2.54). Catalysed by beta-ribofuranosylaminobenzene 5'-phosphate synthase: C1M51_15110.
THF-polyglutamate <=> THF-polyglutamate. ATP + THF-polyglutamate(n) + L-Glutamate <=> ADP + Orthophosphate + THF-polyglutamate(n+1) (R04241, EC 6.3.2.17). Catalysed by dihydrofolate synthase / folylpolyglutamate synthase: C1M51_05950, C1M51_16910.

Compounds on the reference map, across all species
GTP; Tetrahydrofolate; 5-Phospho-alpha-D-ribose 1-diphosphate; 4-Hydroxybenzoate; Chorismate; Glycolaldehyde; Dihydrobiopterin; Tetrahydrobiopterin; Dihydrofolate; Folate; 4-Aminobenzoate; Sepiapterin; Dihydropteroate; 5,6,7,8-Tetrahydromethanopterin; 6-(Hydroxymethyl)-7,8-dihydropterin; 2,5-Diamino-6-(5-phospho-D-ribosylamino)pyrimidin-4(3H)-one; Pyrimidodiazepine; 7,8-Dihydrobiopterin; THF-polyglutamate; 6-Pyruvoyltetrahydropterin; 6-Lactoyl-5,6,7,8-tetrahydropterin; 6-Hydroxymethyl-7,8-dihydropterin diphosphate; 7,8-Dihydroneopterin; 7,8-Dihydroneopterin 3'-triphosphate; Formamidopyrimidine nucleoside triphosphate; 2,5-Diaminopyrimidine nucleoside triphosphate; Molybdopterin; Dihydroneopterin phosphate; Neopterin; 7,8-Dihydromethanopterin; 2,5-Diamino-6-(5'-triphosphoryl-3',4'-trihydroxy-2'-oxopentyl)-amino-4-oxopyrimidine; Biopterin; THF-L-glutamate; 4-Amino-4-deoxychorismate; 4a-Hydroxytetrahydrobiopterin; 7-Cyano-7-carbaguanine; 7-Aminomethyl-7-carbaguanine; Molybdoenzyme molybdenum cofactor; Precursor Z; Tetrahydrosarcinapterin; Adenylated molybdopterin; Guanylyl molybdenum cofactor; 6-Carboxy-5,6,7,8-tetrahydropterin; 7-Carboxy-7-carbaguanine; L-threo-Tetrahydrobiopterin; 4-(beta-D-Ribofuranosyl)aniline 5'-phosphate; N-[(7,8-Dihydropterin-6-yl)methyl]-4-(beta-D-ribofuranosyl)aniline 5'-phosphate; 7,8-Dihydroneopterin 2'-phosphate; 7,8-Dihydroneopterin 2',3'-cyclic phosphate; 5,6,7,8-Tetrahydromonapterin; 7,8-Dihydromonapterin; 7,8-Dihydroxanthopterin; 7,8-Dihydromonapterin 3'-triphosphate; 4-(beta-D-Ribofuranosyl)phenol 5'-phosphate; (8S)-3',8-Cyclo-7,8-dihydroguanosine 5'-triphosphate; Cytidylyl molybdenum cofactor; Thio-molybdenum cofactor; 6-(1'-Hydroxy-2'-oxopropyl)-tetrahydropterin

Modules complete in this genome
Tetrahydrofolate biosynthesis, GTP => THF (M00126)
Molybdenum cofactor biosynthesis, GTP => molybdenum cofactor (M00880)
PreQ1 biosynthesis, GTP => 7-Aminomethyl-7-deazaguanine (M00988)

Related pathways
Purine metabolism; Benzoate degradation; Phenylalanine, tyrosine and tryptophan biosynthesis; One carbon pool by folate; Methane metabolism
